Pathway: Base excision repair - Candidatus Desulfofervidus auxilii
KEGG pathway daw03410
Organism: Candidatus Desulfofervidus auxilii (Prokaryotes > Bacteria > Thermodesulfobacteriota > Desulfofervidus)
Projected from a reference pathway through KEGG orthologs, so not all of it need apply to this organism.
Only part of this genome's gene assignments is listed here.
Class: Genetic Information Processing > Replication and repair

Base excision repair (BER) is the predominant DNA damage repair pathway for the processing of small base lesions, derived from oxidation and alkylation damages. BER is normally defined as DNA repair initiated by lesion-specific DNA glycosylases and completed by either of the two sub-pathways: short-patch BER where only one nucleotide is replaced and long-patch BER where 2-13 nucleotides are replaced. Each sub-pathway of BER relies on the formation of protein complexes that assemble at the site of the DNA lesion and facilitate repair in a coordinated fashion. This process of complex formation appears to provide an increase in specificity and efficiency to the BER pathway, thereby facilitating the maintenance of genome integrity by preventing the accumulation of highly toxic repair intermediates.

Genes
HS1_000310: NAD-dependent DNA ligase LigA [K01972; EC 6.5.1.2]
